MapMan bin: Multi-process regulation > Rop-GTPase regulatory system > ROP-activating protein (RopGAP)
Species: Acer truncatum
Database: MapMan bin assignment (PLAZA 5.0)
Identifier: 27.4.2
Parent bin: Multi-process regulation > Rop-GTPase regulatory system

Genes assigned to this bin (6):
- Atru.chr3.3213
- Atru.chr5.1292
- Atru.chr13.1036
- Atru.chr8.1476
- Atru.chr3.2890
- Atru.chr5.744
